2763028.3 (emmamglass/ProbioticsAndWomensHealth): Lysine biosynthesis
Organism: Blautia intestinalis
14 reactions and 25 genes.
The model file names no subsystems; reactions are grouped by the subsystem or pathway that their identifiers have in BiGG, VMH, KEGG or MetaCyc, so a group may be only a fragment of its pathway.
Gene identifiers with a prefix, such as rob:CK5_14020, appear to be sequence matches in KEGG and can belong to other species.

reaction | equation | compartment | EC | gene rule | PMID
rxn00510_c: N6-(L-1,3-Dicarboxypropyl)-L-Lysine:Nad+ Oxidoreductase (L-Lysine-Forming) | Saccharopine + H2O + NAD <=> L-Lysine + NADH + 2-Oxoglutarate + H+ | cytosol | 1.5.1.7 | rob:CK5_14020 | -
rxn17384_c: 2-Aminoadipic Aminotransferase | 2-Oxoglutarate + L-2-Aminoadipate <=> 2-Oxoadipate + L-Glutamate | cytosol | 2.6.1.39 | clj:CLJU_c29430 or pft:JBW_04222 or dor:Desor_4581 or boa:Bovatus_02363 | -
rxn03087_c: N-Succinyl-L-2,6-Diaminoheptanedioate:2-Oxoglutarate Amino-Transferase | N-Succinyl-L-2,6-diaminopimelate + 2-Oxoglutarate <=> N-Succinyl-L-2-amino-6-oxopimelate + L-Glutamate | cytosol | 2.6.1.17 | rto:RTO_14080 or rob:CK5_33260 | -
rxn03031_c: Succinyl-Coa:2,3,4,5-Tetrahydropyridine-2,6-Dicarboxylate N-Succinyltransferase | H2O + Succinyl-CoA + tetrahydrodipicolinate <=> N-Succinyl-L-2-amino-6-oxopimelate + CoA | cytosol | 2.3.1.117 | - | -
rxn24414_c: Ll-Dap Aminotransferase | LL-2,6-Diaminopimelate + 2-Oxoglutarate => tetrahydrodipicolinate + H2O + L-Glutamate + H+ | cytosol | 2.6.1.83 | rob:CK5_31360 or rob:CK5_21730 | -
rxn27816_c: (S)-2,3,4,5-tetrahydropyridine-2,6-dicarboxylate:NAD(P)+ oxidoreductase | NAD + tetrahydrodipicolinate <=> Dihydrodipicolinate + NADH + H+ | cytosol | 1.3.1.26 | rob:CK5_15390 | -
rxn27815_c: (S)-2,3,4,5-tetrahydropyridine-2,6-dicarboxylate:NAD(P)+ oxidoreductase | NADP + tetrahydrodipicolinate <=> NADPH + H+ + Dihydrodipicolinate | cytosol | 1.3.1.26 | rob:CK5_15390 | -
rxn03030_c: Acetyl-CoA:L-2,3,4,5-tetrahydrodipicolinate N2-acetyltransferase | H2O + Acetyl-CoA + tetrahydrodipicolinate <=> L-2-Acetamido-6-oxopimelate + CoA | cytosol | 2.3.1.89 | fre:Franean1_5884 | -
rxn01973_c: N-Succinyl-LL-2,6-diaminoheptanedioate amidohydrolase | N-Succinyl-L-2,6-diaminopimelate + H2O <=> Succinate + LL-2,6-Diaminopimelate | cytosol | 3.5.1.18 | rob:CK5_02750 or sis:LS215_1084 | -
rxn27789_c: DAPE | LL-2,6-Diaminopimelate <=> meso-2,6-Diaminopimelate | cytosol | 5.1.1.7 | rob:CK5_17160 or rob:CK5_15680 | -
rxn01991_c: meso-2,6-diaminoheptanedioate:NADP+ oxidoreductase (deaminating) | meso-2,6-Diaminopimelate + H2O + NADP <=> L-2-Amino-6-oxopimelate + NADPH + NH3 + H+ | cytosol | 1.4.1.16 | rob:CK5_18050 | -
rxn02011_c: Udp-N-Acetylmuramoyl-L-Alanyl-D-Glutamate:(L)-Meso-2,6-Diaminoheptanedioate Gamma-Ligase (Adp-Forming) | UDP-N-acetylmuramoyl-L-alanyl-D-glutamate + ATP + meso-2,6-Diaminopimelate => UDP-N-acetylmuramoyl-L-alanyl-D-gamma-glutamyl-meso-2-6-diaminopimelate + ADP + Phosphate + H+ | cytosol | 6.3.2.13 | blab:EYS05_09320 | -
rxn13914_c: UDP-N-acetylmuramoyl-L-alanyl-D-glutamyl-meso-2,6-diaminopimeloyl-D-alanyl-D-alanine synthetase | Ala-Ala + ATP + UDP-N-acetylmuramoyl-L-alanyl-D-gamma-glutamyl-meso-2-6-diaminopimelate <=> ADP + Phosphate + H+ + UDP-N-acetylmuramoyl-L-alanyl-D-glutamyl-6-carboxy-L-lysyl-D-alanyl- D-alanine | cytosol | 6.3.2.10, 6.3.2.15 | halk:CUU95_12670 or dsf:UWK_01734 or slac:SKTS_14590 or rob:CK5_15220 | -
rxn27788_c: DAP-decarboxylase | H+ + meso-2,6-Diaminopimelate => CO2 + L-Lysine | cytosol | 4.1.1.20 | rob:CK5_24710 or noa:BKM31_25735 or csh:Closa_2618 or caer:CSV91_01285 | -